Terpenoid backbone biosynthesis in unclassified Clostridiales 5 (metagenomic species pangenome msp_1298)
Subsystem of Gut microbiome atlas model msp_1298, a genome-scale metabolic model of unclassified Clostridiales 5 (metagenomic species pangenome msp_1298). It holds 15 reactions.
The model file names no subsystems; reactions are grouped by the subsystem or pathway that their identifiers have in BiGG, VMH, KEGG or MetaCyc, so a group may be only a fragment of its pathway.

reaction | equation | compartment | EC | gene rule | PMID
rxn01500: (R)-Mevalonate:NAD+ oxidoreductase (CoA-acetylating) | 2 NAD + CoA + Mevalonic acid <-> 2 NADH + 2 H+ + HMG-CoA | cytosol | 1.1.1.88 | - | -
rxn02322: ATP:(R)-5-phosphomevalonate phosphotransferase | ATP + 5-phosphomevalonate <-> ADP + 5-diphosphomevalonate | cytosol | 2.7.4.2 | - | -
rxn00829: ATP:(R)-5-diphosphomevalonate carboxy-lyase (dehydrating) | ATP + 5-diphosphomevalonate -> ADP + Phosphate + CO2 + Isopentenyldiphosphate | cytosol | 4.1.1.33 | - | -
rxn00830: Isopentenyl-diphosphate delta3-delta2-isomerase | Isopentenyldiphosphate <-> DMAPP | cytosol | 5.3.3.2 | - | -
rxn01213: Dimethylallyl-diphosphate:isopentenyl-diphosphate | Isopentenyldiphosphate + DMAPP -> PPi + Geranyldiphosphate | cytosol | 2.5.1.1, 2.5.1.10, 2.5.1.29 | - | -
rxn01466: Geranyl-diphosphate:isopentenyl-diphosphate geranyltrans-transferase | Isopentenyldiphosphate + Geranyldiphosphate -> PPi + Farnesyldiphosphate | cytosol | 2.5.1.1, 2.5.1.10, 2.5.1.29 | - | -
rxn13477: Hexaprenyl-pyrophosphate-synthase | 3 Isopentenyldiphosphate + Farnesyldiphosphate -> 3 PPi + all-trans-Hexaprenyl diphosphate | cytosol | 2.5.1.83 | - | -
rxn04308: di-trans,poly-cis-Decaprenyl-diphosphate:isopentenyl-diphosphate | 7 Isopentenyldiphosphate + trans,trans,cis-Geranylgeranyl diphosphate -> 7 PPi + Bactoprenyl diphosphate | cytosol | 2.5.1.31 | - | -
rxn03907: CTP: 2-C-Methyl-D-erythritol 4-phosphate cytidylyltransferase | CTP + 2-C-methyl-D-erythritol4-phosphate <-> PPi + 4--cytidine5-diphospho-2-C-methyl-D-erythritol | cytosol | 2.7.7.60 | - | -
rxn03908: ATP: 4-(Cytidine 5'-diphospho)-2-C-methyl-D-erythritol | ATP + 4--cytidine5-diphospho-2-C-methyl-D-erythritol <-> ADP + 2-phospho-4--cytidine5-diphospho-2-C-methyl-D-erythritol | cytosol | 2.7.1.148 | - | -
rxn03910: 2-Phospho-4-(cytidine 5'-diphospho)-2-C-methyl-D-erythritol | CMP + 2-C-methyl-D-erythritol2-4-cyclodiphosphate -> 2-phospho-4--cytidine5-diphospho-2-C-methyl-D-erythritol | cytosol | 4.6.1.12 | - | -
rxn03958: 1-Deoxy-D-xylulose-5-phosphate isomeroreductase | NADP + 2-C-methyl-D-erythritol4-phosphate <-> NADPH + H+ + 1-deoxy-D-xylulose5-phosphate | cytosol | 1.1.1.267 | - | -
rxn14070: (E)-4-hydroxy-3-methylbut-2-en-1-yl-diphosphate:oxidized ferredoxinoxidoreductase (hydrating) | 2-C-methyl-D-erythritol2-4-cyclodiphosphate + 2 Reducedferredoxin <-> H2O + 1-Hydroxy-2-methyl-2-butenyl 4-diphosphate + 2 Oxidizedferredoxin | cytosol | 1.17.7.1 | - | -
rxn04113: isopentenyl-diphosphate:NAD(P)+ oxidoreductase | NADPH + H+ + 1-Hydroxy-2-methyl-2-butenyl 4-diphosphate -> H2O + NADP + Isopentenyldiphosphate | cytosol | 1.17.1.2 | - | -
rxn08352: 1-hydroxy-2-methyl-2-(E)-butenyl 4-diphosphate reductase (dmpp) | NADH + H+ + 1-Hydroxy-2-methyl-2-butenyl 4-diphosphate -> H2O + NAD + DMAPP | cytosol | 1.17.1.2 | - | -